Metabolic network bigg_iSDY_1059 of Shigella dysenteriae serotype 1 (strain Sd197): one group of reactions.

- Pyrroline-5-carboxylate reductase (P5CR): (S)-1-pyrroline-5-carboxylate + NADPH + 2 H(+) => L-proline + NADP(+) [cytoplasm]. Genes: SDY_0356
- Piperideine dehydrogenase (PPRDNDH): NAD(+) + 1-piperideine + 2 H2O => NADH + 2 H(+) + 5-aminopentanoate [cytoplasm]. Genes: SDY_3319
- Sarcosine oxidase (SARCOX): sarcosine + O2 + H2O => formaldehyde + glycine + H2O2 [cytoplasm]. Genes: SDY_2096
- 5,10-methylenetetrahydrofolate reductase (NADH) (MTHFR2): NADH + (6R)-5,10-methylene-5,6,7,8-tetrahydrofolate + H(+) => (6S)-5-methyl-5,6,7,8-tetrahydrofolate + NAD(+) [cytoplasm]. Genes: SDY_3776
- Dihydropteridine reductase (DHPTDNR): NADPH + 6,7-Dihydropteridine => NADP(+) + 5,6,7,8-tetrahydropteridine [cytoplasm]. Genes: SDY_0491
- Dihydropteridine reductase (NADH) (DHPTDNRN): NADH + 6,7-Dihydropteridine => NAD(+) + 5,6,7,8-tetrahydropteridine [cytoplasm]. Genes: SDY_0491
- Flavin reductase (FLVR): NADPH + 2 H(+) + riboflavin => NADP(+) + 4a,5-dihydroriboflavin [cytoplasm]. Genes: (SDY_2965 and SDY_2966) or SDY_3901
- Flavin reductase (NAD) (FLVRx): NADH + 2 H(+) + riboflavin => NAD(+) + 4a,5-dihydroriboflavin [cytoplasm]. Genes: SDY_3901
- Methylenetetrahydrofolate dehydrogenase (NADP) (MTHFD): (6R)-5,10-methylene-5,6,7,8-tetrahydrofolate + NADP(+) <=> (6R)-5,10-methenyltetrahydrofolate + NADPH [cytoplasm]. Genes: SDY_0281
- Dihydrofolate reductase (DHFR): (6S)-5,6,7,8-tetrahydrofolate + NADP(+) <=> NADPH + H(+) + 7,8-dihydrofolate [cytoplasm]. Genes: SDY_1547 or SDY_0071
- FAD reductase (FADRx): NADH + FAD => FADH2 + NAD(+) + H(+) [cytoplasm]. Genes: SDY_3901
- FAD reductase (FADRx2): FAD + NADPH => FADH2 + NADP(+) + H(+) [cytoplasm]. Genes: SDY_2965 and SDY_2966
- N-methyltryptophan oxidase (MTRPOX): N(alpha)-methyl-L-tryptophan + O2 + H2O => formaldehyde + L-tryptophan + H2O2 [cytoplasm]. Genes: SDY_2096
- FMN reductase (FMNRx2): FMN + NADPH => FMNH2 + NADP(+) + H(+) [cytoplasm]. Genes: (SDY_2965 and SDY_2966) or SDY_3901 or SDY_2319
- FMN reductase (FMNRx): NADH + FMN => FMNH2 + NAD(+) + H(+) [cytoplasm]. Genes: SDY_3901 or SDY_2319
- L-aspartate oxidase (ASPO5): L-aspartate + fumarate => Iminoaspartate + H(+) + succinate [cytoplasm]. Genes: SDY_2815

Group: Oxidoreductases: acting on the CH-NH group of donors (EC 1.5)
